L-kynurenine degradation in Puccinia striiformis

Class: Amino-acid degradation. Proteins placed by automatic annotation (unreviewed entries).

Sub-pathway: L-alanine and anthranilate from L-kynurenine
Step 1 of 1: kynureninase (EC 3.7.1.3). Genes: BNA5 (PSTT_08674, A0A2S4VBJ0), BNA5 (PSHT_08790, A0A2S4VLE4)
  L-kynurenine + H2O = anthranilate + L-alanine + H(+) [RHEA:16813]
  3-hydroxy-L-kynurenine + H2O = 3-hydroxyanthranilate + L-alanine + H(+) [RHEA:25143]
Step 1 of 1: kynureninase (EC 3.7.1.3). Genes: BNA5 (PSTT_09758, A0A2S4V6Y6)
  3-hydroxy-L-kynurenine + H2O = 3-hydroxyanthranilate + L-alanine + H(+) [RHEA:25143]
  L-kynurenine + H2O = anthranilate + L-alanine + H(+) [RHEA:16813]
